Organism: Amborella trichopoda
Source: AmborellaCyc enzyme list, placed on PMN pathways by enzyme name (computationally predicted pathway/genome database)

Reaction steps:
1. H+ + L-serine => ethanolamine + CO2 (EC 4.1.1)
   no enzyme is linked to this step in the database
2. ethanolamine + ATP => H+ + O-phosphoethanolamine + ADP (EC 2.7.1.82)
   enzyme: ethanolamine kinase, encoded by V1.0_SCAFFOLD00104.32, V1.0_SCAFFOLD00081.65
3. S-adenosyl-L-methionine + O-phosphoethanolamine => H+ + S-adenosyl-L-homocysteine + N-methylethanolamine phosphate (EC 2.1.1.103)
   enzyme: phosphoethanolamine N-methyltransferase, encoded by V1.0_SCAFFOLD00038.10, V1.0_SCAFFOLD00007.282, V1.0_SCAFFOLD00174.18
4. S-adenosyl-L-methionine + N-methylethanolamine phosphate => H+ + N-dimethylethanolamine phosphate + S-adenosyl-L-homocysteine (EC 2.1.1.103)
   no enzyme is linked to this step in the database
5. S-adenosyl-L-methionine + N-dimethylethanolamine phosphate => H+ + phosphocholine + S-adenosyl-L-homocysteine (EC 2.1.1.103)
   no enzyme is linked to this step in the database
6. phosphocholine + H2O => choline + phosphate (EC 3.1.3.75; location: periplasm (sensu Gram-negative Bacteria))
   enzyme: phosphocholine phosphatase, encoded by V1.0_SCAFFOLD00036.196
7. H+ + phosphocholine + CTP => CDP-choline + diphosphate (EC 2.7.7.15)
   enzyme: CTP:phosphocholine cytidylyltransferase, encoded by V1.0_SCAFFOLD00048.88
8. a 1,2-diacyl-sn-glycerol + CDP-choline => a phosphatidylcholine + CMP + H+ (EC 2.7.8.2)
   enzyme: diacylglycerol cholinephosphotransferase, encoded by V1.0_SCAFFOLD00019.94, V1.0_SCAFFOLD00006.249
9. a phosphatidylcholine + H2O => a phosphatidate + choline + H+ (EC 3.1.4.4)
   enzyme: phosphatidylcholine cholineesterase, encoded by V1.0_SCAFFOLD00001.129, V1.0_SCAFFOLD00065.207, V1.0_SCAFFOLD00078.25, V1.0_SCAFFOLD00069.154, V1.0_SCAFFOLD00005.194, V1.0_SCAFFOLD00071.104, V1.0_SCAFFOLD00070.80, V1.0_SCAFFOLD00003.266, V1.0_SCAFFOLD00003.267
10. S-adenosyl-L-methionine + ethanolamine => H+ + N-monomethylethanolamine + S-adenosyl-L-homocysteine (EC 2.1.1)
11. S-adenosyl-L-methionine + N-monomethylethanolamine => H+ + N-dimethylethanolamine + S-adenosyl-L-homocysteine (EC 2.1.1)
12. S-adenosyl-L-methionine + N-dimethylethanolamine => H+ + choline + S-adenosyl-L-homocysteine (EC 2.1.1)

Genes (18): V1.0_SCAFFOLD00104.32, V1.0_SCAFFOLD00081.65, V1.0_SCAFFOLD00038.10, V1.0_SCAFFOLD00007.282, V1.0_SCAFFOLD00174.18, V1.0_SCAFFOLD00036.196, V1.0_SCAFFOLD00048.88, V1.0_SCAFFOLD00019.94, V1.0_SCAFFOLD00006.249, V1.0_SCAFFOLD00001.129, V1.0_SCAFFOLD00065.207, V1.0_SCAFFOLD00078.25, V1.0_SCAFFOLD00069.154, V1.0_SCAFFOLD00005.194, V1.0_SCAFFOLD00071.104, V1.0_SCAFFOLD00070.80, V1.0_SCAFFOLD00003.266, V1.0_SCAFFOLD00003.267

Pathway name: superpathway of choline biosynthesis

Identifier: PWY-4762
Pathway class: Fatty Acid and Lipid Biosynthesis
Sub-pathways: choline biosynthesis III; choline biosynthesis I
Evidence in the reference record: curator inference

Summary (from the reference record of this pathway):
Summary from MetaCyc: Choline is a fundamental metabolite in plants because of its contribution to the synthesis of the membrane phospholipid phosphatidylcholine, which accounts for 40 to 60% of lipids in non-plastid plant membranes [PMID 12215503]. Choline is also a precursor for the formation of glycine betaine (glycine betaine biosynthesis III (plants)) in certain plants such as spinach, where this osmoprotectant is accumulated and confers also tolerance to salinity, drought, and other environmental stresses. In addition choline has been recognized as an essential nutrient for humans [PMID 11481443]. The choline biosynthetic pathway enables plants to decouple choline synthesis from lipid metabolism (Kennedy pathway - triacylglycerol biosynthesis) and provides them with the metabolic flexibility to adapt to environmental conditions where large and variable amounts of choline are beneficial for survival [PMID 11461929]. The first step in choline biosynthesis is the direct decarboxylation of serine to ethanolamine [PMID 11461929], which is catalyzed by a serine decarboxylase unique to plants [PMID 14634155]. Ethanolamine is widely recognized as the entrance compound to choline biosynthesis. The synthesis of choline from ethanolamine may take place at three parallel pathways, where three consecutive N-methylation steps are carried out either on free-bases, phospho-bases [PMID 10799484], phosphatidyl-bases [PMID 11481443] or a mixture of the latter. The biosynthesis of choline appears to be regulated by a feedback response of phosphocholine inhibiting its own synthesis by decreasing N-methyltransferase (PEAMT) activities involved in the pathway [PMID 10799484]. The activity of PEAMT was considerably increased when plants were exposed to salt stress [PMID 10799484] [PMID 12232019], which is consistent with the high demand for choline as osmoprotectant precursor in such plants. The release of choline from the different pathway levels is species-specific. Phosphocholine can either be directly dephosphorylated to release choline as observed in spinach [PMID 12232019] or incorporated into phosphatidylcholine with the subsequent release of choline, as in tobacco [PMID 10806254].
